Glutathione biosynthesis in Puniceibacterium antarcticum

Class: Sulfur metabolism. Proteins placed by automatic annotation (unreviewed entries).

Sub-pathway: glutathione from L-cysteine and L-glutamate
Step 2 of 2: glutathione synthase (EC 6.3.2.3). Genes: gshB (P775_24250, A0A2G8R703)
  gamma-L-glutamyl-L-cysteine + glycine + ATP = glutathione + ADP + phosphate + H(+) [RHEA:13557]
